One subsystem of KBase model GCF_000093065.1, a genome-scale metabolic model of Candidatus Riesia pediculicola USDA: 3 reactions and 2 genes.
The model file names no subsystems; reactions are grouped by the subsystem or pathway that their identifiers have in BiGG, VMH, KEGG or MetaCyc, so a group may be only a fragment of its pathway.

reaction | equation | compartment | EC | gene rule | PMID
UDP-N-acetylmuramate:L-alanine ligase (ADP-forming) | ATP + L-Alanine + UDP-MurNAc → ADP + Phosphate + H+ + UDP-N-acetylmuramoyl-L-alanine | cytosol | 6.3.2.8 | RIEPE_RS02065 | -
UDP-N-acetylmuramoyl-L-alanine:D-glutamate ligase(ADP-forming) | ATP + D-Glutamate + UDP-N-acetylmuramoyl-L-alanine → ADP + Phosphate + H+ + UDP-N-acetylmuramoyl-L-alanyl-D-glutamate | cytosol | 6.3.2.9 | - | -
glutamate racemase | L-Glutamate ⇌ D-Glutamate | cytosol | 5.1.1.3 | RIEPE_RS02230 | -

Subsystem: D-Glutamine and D-glutamate metabolism